Pathway: Nitrogen metabolism - Methylophaga frappieri
KEGG pathway mec00910
Organism: Methylophaga frappieri (Prokaryotes > Bacteria > other Gammaproteobacteria > Methylophaga)
Projected from a reference pathway through KEGG orthologs, so not all of it need apply to this organism.
Only part of this genome's gene assignments is listed here.
Class: Metabolism > Energy metabolism

The biological process of the nitrogen cycle is a complex interplay among different microorganisms catalyzing different reactions, where nitrogen is found in various oxidation states ranging from +5 in nitrate to -3 in ammonia. The core nitrogen cycle involves four reduction pathways and two oxidation pathways. Nitrogen fixation is the process of reducing atmospheric molecular nitrogen to ammonia, a biologically useful reduced form incorporated into amino acids and other vital compounds. The ability of fixing atmospheric nitrogen by the nitrogenase enzyme complex is present in restricted prokaryotes (diazotrophs). The other reduction pathways are assimilatory nitrate reduction and dissimilatory nitrate reduction both for conversion to ammonia, and denitrification. Denitrification is a respiration in which nitrate or nitrite is reduced as a terminal electron acceptor under low oxygen or anoxic conditions, producing gaseous nitrogen compounds (N2, NO and N2O) to the atmosphere. The two oxidation pathways are nitrification and anaerobic ammonium oxidation (anammox). Nitrification is the oxidation of ammonia (NH3) with oxygen into nitrite followed by the oxidation of nitrite into nitrate. The first step is performed by ammonia-oxidizing microorganisms (e.g., Nitrosomonas and Nitrosococcus) and the second step by nitrite-oxidizing microorganisms (e.g., Nitrobacter). Anammox is a biochemical process of oxidizing ammonium (NH4+) into dinitrogen gas (N2) using nitrite as an electron acceptor. It occurs in the anammoxosome, a membrane bound compartment inside the cytoplasm, of anammox bacteria (e.g., Planctomycetes).

## Assimilatory nitrate reduction, nitrate => ammonia (module M00531, complete in this genome)
1. Nitrate <=> Nitrite. Nitrite + Acceptor + H2O <=> Nitrate + Reduced acceptor (R00798, EC 1.7.99.-). Catalysed by assimilatory nitrate reductase catalytic subunit: Q7C_1065.
2. Nitrite => Ammonia. Ammonia + 3 NAD+ + 2 H2O <=> Nitrite + 3 NADH + 3 H+ (R00787, EC 1.7.1.4). Catalysed by nitrite reductase [NAD(P)H] small subunit: Q7C_1066; nitrite reductase [NAD(P)H] large subunit: Q7C_1067. Alternatively: Ammonia + 3 NADP+ + 2 H2O <=> Nitrite + 3 NADPH + 3 H+ (R00789, EC 1.7.1.4). Catalysed by nitrite reductase [NAD(P)H] small subunit: Q7C_1066; nitrite reductase [NAD(P)H] large subunit: Q7C_1067.

## Further reactions
  Nitrite => Nitric oxide. Nitric oxide + H2O + Ferricytochrome c <=> Nitrite + Ferrocytochrome c + H+ (R00783, EC 1.7.2.1). Catalysed by nitrite reductase (NO-forming): Q7C_88.
  Nitrite => Nitric oxide. Nitric oxide + H2O + Oxidized azurin <=> Nitrite + Reduced azurin + H+ (R00785, EC 1.7.2.1). Catalysed by nitrite reductase (NO-forming): Q7C_88.
  Ammonia => L-Glutamine. ATP + L-Glutamate + Ammonia <=> ADP + Orthophosphate + L-Glutamine (R00253, EC 6.3.1.2). Catalysed by glutamine synthetase: Q7C_585.
  L-Glutamate <=> Ammonia. L-Glutamate + NADP+ + H2O <=> 2-Oxoglutarate + Ammonia + NADPH + H+ (R00248, EC 1.4.1.13, 1.4.1.4). Catalysed by glutamate dehydrogenase (NADP+): Q7C_1901; glutamate synthase (NADPH) large chain: Q7C_580.
  L-Glutamine => L-Glutamate. 2 L-Glutamate + NADP+ <=> L-Glutamine + 2-Oxoglutarate + NADPH + H+ (R00114, EC 1.4.1.13). Catalysed by glutamate synthase (NADPH) large chain: Q7C_580.
  CO2 => HCO3-. HCO3- + H+ <=> CO2 + H2O (R10092, EC 4.2.1.1). Catalysed by carbonic anhydrase: Q7C_1016.
  Formamide => Ammonia + Formate. Formamide + H2O <=> Formate + Ammonia (R00524, EC 3.5.1.49). Catalysed by formamidase: Q7C_1887.

## Other genes on the map
  Q7C_1062: MFS transporter, NNP family, nitrate/nitrite transporter [K02575]

## Modules complete in this genome
  Assimilatory nitrate reduction, nitrate => ammonia (M00531)
